Organism: Parahaliea aestuarii. Proteins placed by automatic annotation (unreviewed entries).

Sub-pathway: adenosylcobalamin from cob(II)yrinate a,c-diamide
Step 2 of 7: corrinoid adenosyltransferase (EC 2.5.1.17). Genes: cobO (FVW59_10230, A0A5C8ZUP7)
  2 cob(II)alamin + reduced [electron-transfer flavoprotein] + 2 ATP = 2 adenosylcob(III)alamin + 2 triphosphate + oxidized [electron-transfer flavoprotein] + 3 H(+) [RHEA:28671]
  2 cob(II)yrinate a,c diamide + reduced [electron-transfer flavoprotein] + 2 ATP = 2 adenosylcob(III)yrinate a,c-diamide + 2 triphosphate + oxidized [electron-transfer flavoprotein] + 3 H(+) [RHEA:11528]
Step 5 of 7: adenosylcobinamide-phosphate guanylyltransferase (EC 2.7.7.62); adenosylcobinamide kinase (EC 2.7.1.156). Genes: cobU (FVW59_10250, A0A5C8ZVD3)
  adenosylcob(III)inamide phosphate + GTP + H(+) = adenosylcob(III)inamide-GDP + diphosphate [RHEA:22712]
  adenosylcob(III)inamide + GTP = adenosylcob(III)inamide phosphate + GDP + H(+) [RHEA:15765]
  adenosylcob(III)inamide + ATP = adenosylcob(III)inamide phosphate + ADP + H(+) [RHEA:15769]
Step 7 of 7: adenosylcobinamide-GDP ribazoletransferase (EC 2.7.8.26). Genes: cobS (FVW59_10215, A0A5C8ZX85)
  alpha-ribazole 5'-phosphate + adenosylcob(III)inamide-GDP = adenosylcob(III)alamin 5'-phosphate + GMP + H(+) [RHEA:23560]
  alpha-ribazole + adenosylcob(III)inamide-GDP = adenosylcob(III)alamin + GMP + H(+) [RHEA:16049]

Sub-pathway: precorrin-2 from uroporphyrinogen III
Step 1 of 1: uroporphyrinogen-III C-methyltransferase (EC 2.1.1.107); precorrin-2 dehydrogenase (EC 1.3.1.76); sirohydrochlorin ferrochelatase (EC 4.99.1.4). Genes: cobA (FVW59_04570, A0A5C8ZXF3)
  uroporphyrinogen III + 2 S-adenosyl-L-methionine = precorrin-2 + 2 S-adenosyl-L-homocysteine + H(+) [RHEA:32459]
  precorrin-2 + NAD(+) = sirohydrochlorin + NADH + 2 H(+) [RHEA:15613]
  siroheme + 2 H(+) = sirohydrochlorin + Fe(2+) [RHEA:24360]

Not placed at a step:
Member: threonine-phosphate decarboxylase (EC 4.1.1.81). Genes: FVW59_01375 (A0A5C9A144)
  O-phospho-L-threonine + H(+) = (R)-1-aminopropan-2-yl phosphate + CO2 [RHEA:11492]
Other members. Genes: cobQ (FVW59_10235, A0A5C8ZW50), cobD (FVW59_01370, A0A5C9A3M9)

Pathway: adenosylcobalamin biosynthesis (cofactor biosynthesis) in Parahaliea aestuarii.
